Organism: Daucus carota
Source: MapMan bin assignment (PLAZA 5.0)

Circadian clock system (35):
DCAR_010574 DCAR_027192 DCAR_020870 DCAR_014564 DCAR_015637 DCAR_003244 DCAR_005950 DCAR_014495 DCAR_000777 DCAR_008634 DCAR_015255 DCAR_027191 DCAR_032204 DCAR_024657 DCAR_002351 DCAR_001790 DCAR_002594 DCAR_000204 DCAR_011952 DCAR_020273 DCAR_014316 DCAR_014956 DCAR_028300 DCAR_021854 DCAR_016576
DCAR_006991 DCAR_020374 DCAR_016686 DCAR_028568 DCAR_017720 DCAR_008893 DCAR_026883 DCAR_022956 DCAR_022955 DCAR_024735

TOR (Target Of Rapamycin) signalling (11):
DCAR_020436, DCAR_000066, DCAR_006532, DCAR_021601, DCAR_016999, DCAR_021938, DCAR_003604, DCAR_015330, DCAR_015351, DCAR_016427, DCAR_023988

UPR (Unfolded Protein Response) signalling (18):
DCAR_001900, DCAR_002175, DCAR_002960, DCAR_004368, DCAR_004820, DCAR_005277, DCAR_005278, DCAR_006371, DCAR_009857, DCAR_013537, DCAR_016789, DCAR_017622, DCAR_020192, DCAR_020597, DCAR_021453, DCAR_024689, DCAR_027916, DCAR_027917

RAM of Ace2 and Morphogenesis) signalling (18):
DCAR_000831, DCAR_000871, DCAR_004393, DCAR_004903, DCAR_004906, DCAR_007200, DCAR_008188, DCAR_008796, DCAR_011000, DCAR_011431, DCAR_012558, DCAR_018361, DCAR_018497, DCAR_019717, DCAR_027814, DCAR_028278, DCAR_028328, DCAR_030750

PpGpp (hyperphosphorylated guanylate) signalling (5):
DCAR_018318 DCAR_002552 DCAR_026414 DCAR_016123 DCAR_022692

Programmed Cell Death (PCD) system (40):
DCAR_019907, DCAR_008012, DCAR_025651, DCAR_016796, DCAR_016013, DCAR_019646, DCAR_029468, DCAR_008280, DCAR_005518, DCAR_014769, DCAR_004915, DCAR_003948, DCAR_022261, DCAR_028916, DCAR_007905, DCAR_015794, DCAR_027804, DCAR_004003, DCAR_014768, DCAR_018068, DCAR_014256, DCAR_003967, DCAR_000781, DCAR_009667, DCAR_028058,
DCAR_027805, DCAR_025066, DCAR_027803, DCAR_014765, DCAR_021395, DCAR_021863, DCAR_013808, DCAR_007924, DCAR_000212, DCAR_031773, DCAR_011336, DCAR_022262, DCAR_013519, DCAR_015601, DCAR_028076

SnRK1-kinase regulatory system (38):
DCAR_002382, DCAR_002476, DCAR_002716, DCAR_002721, DCAR_004463, DCAR_005861, DCAR_006057, DCAR_006082, DCAR_006087, DCAR_007137, DCAR_008309, DCAR_008709, DCAR_009045, DCAR_011074, DCAR_012496, DCAR_013533, DCAR_014242, DCAR_015517, DCAR_015541, DCAR_018972, DCAR_020463, DCAR_021615, DCAR_022984, DCAR_024559, DCAR_024769,
DCAR_025227, DCAR_025388, DCAR_025635, DCAR_026227, DCAR_027057, DCAR_027086, DCAR_027392, DCAR_029508, DCAR_030510, DCAR_030540, DCAR_030647, DCAR_030836, DCAR_031047

Rop-GTPase regulatory system (82):
DCAR_000712, DCAR_000924, DCAR_001249, DCAR_001665, DCAR_002312, DCAR_002495, DCAR_002771, DCAR_002982, DCAR_002983, DCAR_003197, DCAR_003443, DCAR_004203, DCAR_004541, DCAR_005467, DCAR_005679, DCAR_005828, DCAR_005835, DCAR_006038, DCAR_006067, DCAR_006167, DCAR_007569, DCAR_008131, DCAR_008846, DCAR_009496, DCAR_009519,
DCAR_009661, DCAR_009917, DCAR_010141, DCAR_011757, DCAR_011769, DCAR_012204, DCAR_012435, DCAR_012562, DCAR_012568, DCAR_012807, DCAR_013051, DCAR_013204, DCAR_013324, DCAR_013401, DCAR_013882, DCAR_014180, DCAR_014696, DCAR_015525, DCAR_015800, DCAR_015988, DCAR_016642, DCAR_017978, DCAR_018369, DCAR_019308, DCAR_019526,
DCAR_019621, DCAR_019868, DCAR_020081, DCAR_020111, DCAR_020126, DCAR_020739, DCAR_020874, DCAR_021116, DCAR_021974, DCAR_022413, DCAR_023060, DCAR_023139, DCAR_024050, DCAR_024264, DCAR_024692, DCAR_024845, DCAR_024852, DCAR_025193, DCAR_025924, DCAR_026121, DCAR_027126, DCAR_027328, DCAR_027482, DCAR_027822, DCAR_028032,
DCAR_028702, DCAR_028809, DCAR_029103, DCAR_029989, DCAR_030872, DCAR_032167, DCAR_032281

Phosphatidylinositol and inositol phosphate system (91):
DCAR_001208, DCAR_001460, DCAR_001632, DCAR_001820, DCAR_002226, DCAR_002661, DCAR_002715, DCAR_003250, DCAR_003639, DCAR_003786, DCAR_004285, DCAR_005390, DCAR_005452, DCAR_005459, DCAR_005554, DCAR_005555, DCAR_005605, DCAR_005889, DCAR_006622, DCAR_006715, DCAR_007328, DCAR_007655, DCAR_007658, DCAR_008247, DCAR_008295,
DCAR_009542, DCAR_009967, DCAR_010124, DCAR_010467, DCAR_010489, DCAR_010529, DCAR_010531, DCAR_010857, DCAR_011115, DCAR_011167, DCAR_011434, DCAR_011435, DCAR_011442, DCAR_011522, DCAR_011810, DCAR_011811, DCAR_012497, DCAR_012833, DCAR_013640, DCAR_013985, DCAR_014048, DCAR_014118, DCAR_014243, DCAR_014321, DCAR_014341,
DCAR_014784, DCAR_015010, DCAR_015414, DCAR_016326, DCAR_016879, DCAR_016889, DCAR_017527, DCAR_018086, DCAR_018436, DCAR_019044, DCAR_020321, DCAR_020566, DCAR_021389, DCAR_022146, DCAR_022341, DCAR_023115, DCAR_023544, DCAR_023609, DCAR_023791, DCAR_024021, DCAR_024779, DCAR_024783, DCAR_024795, DCAR_025254, DCAR_025322,
DCAR_026431, DCAR_026772, DCAR_027234, DCAR_027498, DCAR_027501, DCAR_028569, DCAR_028850, DCAR_028860, DCAR_029077, DCAR_029249, DCAR_030270, DCAR_030306, DCAR_030675, DCAR_031245, DCAR_032126, DCAR_032178

Pyrophosphate homeostasis (11):
DCAR_005417, DCAR_006570, DCAR_009255, DCAR_009337, DCAR_011475, DCAR_014833, DCAR_014909, DCAR_020856, DCAR_020893, DCAR_021918, DCAR_025525

Calcium-dependent signalling (94):
DCAR_000659 DCAR_001047 DCAR_002075 DCAR_002100 DCAR_002145 DCAR_002260 DCAR_003128 DCAR_003892 DCAR_004217 DCAR_004586 DCAR_005013 DCAR_005545 DCAR_006268 DCAR_006525 DCAR_006851 DCAR_007863 DCAR_007877 DCAR_008153 DCAR_008236 DCAR_008248 DCAR_008324 DCAR_008921 DCAR_009075 DCAR_009097 DCAR_009425
DCAR_009510 DCAR_009617 DCAR_009849 DCAR_010200 DCAR_010743 DCAR_010897 DCAR_010967 DCAR_011089 DCAR_011535 DCAR_011576 DCAR_013255 DCAR_013352 DCAR_013454 DCAR_013461 DCAR_013517 DCAR_013593 DCAR_013614 DCAR_013762 DCAR_014613 DCAR_014733 DCAR_014900 DCAR_015089 DCAR_015407 DCAR_015653 DCAR_015655
DCAR_016603 DCAR_016906 DCAR_016907 DCAR_016967 DCAR_016973 DCAR_017601 DCAR_017781 DCAR_018971 DCAR_018988 DCAR_019953 DCAR_020203 DCAR_020322 DCAR_020479 DCAR_020511 DCAR_020540 DCAR_020623 DCAR_021124 DCAR_021501 DCAR_021540 DCAR_022563 DCAR_022713 DCAR_023134 DCAR_023577 DCAR_023706 DCAR_023958
DCAR_024184 DCAR_024401 DCAR_024418 DCAR_025730 DCAR_025869 DCAR_025870 DCAR_026082 DCAR_026198 DCAR_026360 DCAR_026802 DCAR_027253 DCAR_029589 DCAR_029732 DCAR_029922 DCAR_029952 DCAR_029988 DCAR_030133 DCAR_031349 DCAR_031742

PEB protein-dependent signalling (7):
DCAR_023904, DCAR_006159, DCAR_010360, DCAR_009158, DCAR_012187, DCAR_014797, DCAR_020239

G-protein-dependent signalling (12):
DCAR_000696, DCAR_001583, DCAR_001606, DCAR_002359, DCAR_003723, DCAR_003726, DCAR_007027, DCAR_022117, DCAR_024192, DCAR_024755, DCAR_025676, DCAR_029006

MapMan bin: Multi-process regulation
Identifier: 27
Child terms with annotated genes: Multi-process regulation > circadian clock system (35); Multi-process regulation > TOR (Target Of Rapamycin) signalling (11); Multi-process regulation > UPR (Unfolded Protein Response) signalling (18); Multi-process regulation > RAM (Regulation of Ace2 and Morphogenesis) signalling (18); Multi-process regulation > ppGpp (hyperphosphorylated guanylate) signalling (5); Multi-process regulation > Programmed Cell Death (PCD) system (40); Multi-process regulation > SnRK1-kinase regulatory system (38); Multi-process regulation > Rop-GTPase regulatory system (82); Multi-process regulation > phosphatidylinositol and inositol phosphate system (91); Multi-process regulation > pyrophosphate homeostasis (11); Multi-process regulation > calcium-dependent signalling (94); Multi-process regulation > PEB protein-dependent signalling (7); Multi-process regulation > G-protein-dependent signalling (12)
